# Proteasome - Micromonospora sp. HM134
KEGG pathway mich03050
Organism: Micromonospora sp. HM134 (Prokaryotes > Bacteria > Actinomycetota > Micromonospora)
Genes are placed on KEGG's reference pathway by orthology. The organism may not use every step.
Class: Genetic Information Processing > Folding, sorting and degradation

[Genes]
- arc (FJK98_18970): proteasome ATPase [K13527]
- prcA (FJK98_18940): proteasome subunit alpha [K03432; EC 3.4.25.1]
- prcB (FJK98_18945): proteasome subunit beta [K03433; EC 3.4.25.1]
